Target: Acat2
Organism: Mus musculus (translated from human by orthology)
Identifier: Q8CAY6
Protein name: Acetyl-CoA acetyltransferase, cytosolic

Regulation collected from pathway and interaction resources:
- Csnk2a1 (Casein kinase II subunit alpha) acts on Acat2 [HPRD, PhosphoPoint; PMID 16331323]
- Hnf1b (Hepatocyte nuclear factor 1-beta) acts on Acat2 [SPIKE; PMID 15961790]
- Cdx2 (Homeobox protein CDX-2) induces transcription of Acat2 [ExTRI, NTNU.Curated, TRRUST, DoRothEA confidence D; PMID 12518221, 16274362]
- Hnf4a (Hepatocyte nuclear factor 4-alpha) induces transcription of Acat2 [ExTRI, NTNU.Curated, PAZAR, TRRUST, DoRothEA confidence A; PMID 19478207, 22155889]
- Ar (Androgen receptor) regulates transcription of Acat2 [HTRIdb; PMID 20610535]
- Foxo1 (Forkhead box protein O1) represses transcription of Acat2 [TFactS; PMID 16492665]
- Nr0b2 (Nuclear receptor subfamily 0 group B member 2) represses transcription of Acat2 [ExTRI, NTNU.Curated; PMID 22155889]